Organism: Ruegeria faecimaris. Proteins placed by automatic annotation (unreviewed entries).

Member: anhydro-N-acetylmuramic acid kinase (EC 2.7.1.170). Genes: anmK (SAMN06265380_101327, A0A521AU90)
  1,6-anhydro-N-acetyl-beta-muramate + ATP + H2O = N-acetyl-D-muramate 6-phosphate + ADP + H(+) [RHEA:24952]

Pathway: peptidoglycan recycling (cell wall biogenesis) in Ruegeria faecimaris.
